Coenzyme A biosynthesis in Actinopolyspora lacussalsi subsp. righensis

Class: Cofactor biosynthesis. Proteins placed by automatic annotation (unreviewed entries).

Sub-pathway: CoA from (R)-pantothenate
Step 1 of 5: pantothenate kinase (EC 2.7.1.33). Genes: coaX (SAMN04487904_11211, A0A1I7BN16)
  (R)-pantothenate + ATP = (R)-4'-phosphopantothenate + ADP + H(+) [RHEA:16373]
Step 3 of 5: phosphopantothenoylcysteine decarboxylase (EC 4.1.1.36); phosphopantothenate--cysteine ligase (CTP) (EC 6.3.2.5). Genes: coaBC (SAMN04487904_1162, A0A1I7C9N3)
  N-[(R)-4-phosphopantothenoyl]-L-cysteine + H(+) = (R)-4'-phosphopantetheine + CO2 [RHEA:16793]
  (R)-4'-phosphopantothenate + L-cysteine + CTP = N-[(R)-4-phosphopantothenoyl]-L-cysteine + CMP + diphosphate + H(+) [RHEA:19397]
Step 4 of 5: pantetheine-phosphate adenylyltransferase (EC 2.7.7.3). Genes: coaD (SAMN04487904_11564, A0A1I7C7H4)
  (R)-4'-phosphopantetheine + ATP + H(+) = 3'-dephospho-CoA + diphosphate [RHEA:19801]
Step 5 of 5: dephospho-CoA kinase (EC 2.7.1.24). Genes: coaE (SAMN04487904_10576, A0A1I6ZR61)
  3'-dephospho-CoA + ATP = ADP + CoA + H(+) [RHEA:18245]
